Organism: Nocardioides albertanoniae. Proteins placed by automatic annotation (unreviewed entries).

Sub-pathway: isopentenyl diphosphate from 1-deoxy-D-xylulose 5-phosphate
Step 1 of 6: 1-deoxy-D-xylulose-5-phosphate reductoisomerase (EC 1.1.1.267). Genes: dxr (FB381_3257, A0A543A9S6)
  2-C-methyl-D-erythritol 4-phosphate + NADP(+) = 1-deoxy-D-xylulose 5-phosphate + NADPH + H(+) [RHEA:13717]
Step 3 of 6: 4-(cytidine 5'-diphospho)-2-C-methyl-D-erythritol kinase (EC 2.7.1.148). Genes: ispE (FB381_4273, A0A543ACN6)
  4-CDP-2-C-methyl-D-erythritol + ATP = 4-CDP-2-C-methyl-D-erythritol 2-phosphate + ADP + H(+) [RHEA:18437]
Step 4 of 6: 2-C-methyl-D-erythritol 2,4-cyclodiphosphate synthase (EC 4.6.1.12). Genes: ispF (FB381_0896, A0A543A363)
  4-CDP-2-C-methyl-D-erythritol 2-phosphate = 2-C-methyl-D-erythritol 2,4-cyclic diphosphate + CMP [RHEA:23864]
Step 5 of 6: (E)-4-hydroxy-3-methylbut-2-enyl-diphosphate synthase (flavodoxin) (EC 1.17.7.3). Genes: ispG (FB381_3255, A0A543AA17)
  (2E)-4-hydroxy-3-methylbut-2-enyl diphosphate + oxidized [flavodoxin] + H2O + 2 H(+) = 2-C-methyl-D-erythritol 2,4-cyclic diphosphate + reduced [flavodoxin] [RHEA:43604]
Step 6 of 6: 4-hydroxy-3-methylbut-2-enyl diphosphate reductase (EC 1.17.7.4). Genes: ispH (FB381_3725, A0A543AB71)
  isopentenyl diphosphate + 2 oxidized [2Fe-2S]-[ferredoxin] + H2O = (2E)-4-hydroxy-3-methylbut-2-enyl diphosphate + 2 reduced [2Fe-2S]-[ferredoxin] + 2 H(+) [RHEA:24488]
  dimethylallyl diphosphate + 2 oxidized [2Fe-2S]-[ferredoxin] + H2O = (2E)-4-hydroxy-3-methylbut-2-enyl diphosphate + 2 reduced [2Fe-2S]-[ferredoxin] + 2 H(+) [RHEA:24825]

Pathway: isopentenyl diphosphate biosynthesis via DXP pathway (isoprenoid biosynthesis) in Nocardioides albertanoniae.
